Organism: Streptomyces viridochromogenes DSM 40736. Proteins placed by automatic annotation (unreviewed entries).

Sub-pathway: sirohydrochlorin from precorrin-2
Step 1 of 1: precorrin-2 dehydrogenase (EC 1.3.1.76). Genes: SSQG_01430 (D9WX99)
  precorrin-2 + NAD(+) = sirohydrochlorin + NADH + 2 H(+) [RHEA:15613]

Pathway: siroheme biosynthesis (porphyrin-containing compound metabolism) in Streptomyces viridochromogenes DSM 40736.
